Molybdopterin biosynthesis in Edaphosphingomonas laterariae

Class: Cofactor biosynthesis. Proteins placed by automatic annotation (unreviewed entries).

Member: molybdopterin synthase (EC 2.8.1.12). Genes: SAMN06295912_10557 (A0A239DVI7)
  2 [molybdopterin-synthase sulfur-carrier protein]-C-terminal-Gly-aminoethanethioate + cyclic pyranopterin phosphate + H2O = molybdopterin + 2 [molybdopterin-synthase sulfur-carrier protein]-C-terminal Gly-Gly + 2 H(+) [RHEA:26333]
Member: molybdopterin molybdotransferase (EC 2.10.1.1). Genes: SAMN06295912_12548 (A0A239IQB0)
  adenylyl-molybdopterin + molybdate = Mo-molybdopterin + AMP + H(+) [RHEA:35047]
Member: GTP 3',8-cyclase (EC 4.1.99.22). Genes: moaA (SAMN06295912_10687, A0A239EE32)
  GTP + AH2 + S-adenosyl-L-methionine = (8S)-3',8-cyclo-7,8-dihydroguanosine 5'-triphosphate + 5'-deoxyadenosine + L-methionine + A + H(+) [RHEA:49576]
Member: cyclic pyranopterin monophosphate synthase (EC 4.6.1.17). Genes: moaC (SAMN06295912_1033, A0A239CRC6)
  (8S)-3',8-cyclo-7,8-dihydroguanosine 5'-triphosphate = cyclic pyranopterin phosphate + diphosphate [RHEA:49580]
Other members. Genes: SAMN06295912_11425 (A0A239GWH4), SAMN06295912_11456 (A0A239H0R4)
